Organism: Drosophila hydei. Proteins placed by automatic annotation (unreviewed entries).

Other members. Genes: LOC111602107 (A0A6J1M8M7)

Pathway: polypeptide chain elongation (protein biosynthesis) in Drosophila hydei.
